Membrane Metabolism in Ignavigranum ruoffiae DSM 15695
Subsystem of EMBL GEMs Ignavigranum ruoffiae DSM 15695, a genome-scale metabolic model of Ignavigranum ruoffiae DSM 15695. It holds 9 reactions.
The model file names no subsystems; reactions are grouped by the subsystem or pathway that their identifiers have in BiGG, VMH, KEGG or MetaCyc, so a group may be only a fragment of its pathway.

1. FASm220
   3 H+ + (S)-Methylmalonyl-CoA + 2 Nicotinamide adenine dinucleotide phosphate - reduced + Arachidic acid -> CO2 + Coenzyme A + H2O + 2 Nicotinamide adenine dinucleotide phosphate + Methyl behenic acid  (cytosol)

2. FASm240
   3 H+ + (S)-Methylmalonyl-CoA + 2 Nicotinamide adenine dinucleotide phosphate - reduced + Methyl behenic acid -> CO2 + Coenzyme A + H2O + 2 Nicotinamide adenine dinucleotide phosphate + Dimethyl lignoceric acid  (cytosol)

3. FASm260
   3 H+ + (S)-Methylmalonyl-CoA + 2 Nicotinamide adenine dinucleotide phosphate - reduced + Dimethyl lignoceric acid -> CO2 + Coenzyme A + H2O + 2 Nicotinamide adenine dinucleotide phosphate + Tri-methyl hexacosanoate  (cytosol)

4. FASm280
   3 H+ + (S)-Methylmalonyl-CoA + 2 Nicotinamide adenine dinucleotide phosphate - reduced + Tri-methyl hexacosanoate -> CO2 + Coenzyme A + H2O + 2 Nicotinamide adenine dinucleotide phosphate + Tetra-methyl octacosanoate  (cytosol)

5. PDIMAS
   2 H+ + 2 Tetra-methyl octacosanoate + Phthiocerol A -> 2 H2O + Phthiocerol dimycocerosate A (Mtb)  (cytosol)

6. PREPTHS
   14 H+ + 2 Malonyl-CoA + 2 (S)-Methylmalonyl-CoA + 10 Nicotinamide adenine dinucleotide phosphate - reduced + Eicosanoyl-ACP (n-C20:0) -> 2 CO2 + 4 Coenzyme A + 5 H2O + 10 Nicotinamide adenine dinucleotide phosphate + Phthiocerol precursor bound ACP  (cytosol)

7. PREPHACPH
   H2O + Phthiocerol precursor bound ACP -> Acyl carrier protein + H+ + Phthiocerol precursor  (cytosol)

8. PHTHDLS
   H+ + Phthiocerol precursor -> CO2 + Phthiodolone  (cytosol)

9. PHTHS
   S-Adenosyl-L-methionine + Nicotinamide adenine dinucleotide phosphate - reduced + Phthiodolone -> S-Adenosyl-L-homocysteine + Nicotinamide adenine dinucleotide phosphate + Phthiocerol A  (cytosol)